# RNA processing > RNA modification > tRNA-derived fragment biogenesis

Organism: Fragaria vesca
Source: MapMan bin assignment (PLAZA 5.0)

RNA processing > RNA modification > tRNA-derived fragment biogenesis > T2-type RNase (RNS) (11):
FvH4_1g10040, FvH4_1g19170, FvH4_2g17310, FvH4_4g00610, FvH4_4g31290, FvH4_4g31291, FvH4_5g24800, FvH4_5g33850, FvH4_6g07690, FvH4_6g07740, FvH4_6g08450

Identifier: 16.5.11
Parent bin: RNA processing > RNA modification
Child terms with annotated genes: RNA processing > RNA modification > tRNA-derived fragment biogenesis > T2-type RNase (RNS) (11)
